Ubiquinone biosynthesis in Ascochyta lentis

Class: Cofactor biosynthesis. Proteins placed by automatic annotation (unreviewed entries).

Member: 2-methoxy-6-polyprenyl-1,4-benzoquinol methylase (EC 2.1.1.201). Genes: COQ5 (EKO04_001195, A0A8H7JDW9)
  a 2-methoxy-6-(all-trans-polyprenyl)benzene-1,4-diol + S-adenosyl-L-methionine = a 5-methoxy-2-methyl-3-(all-trans-polyprenyl)benzene-1,4-diol + S-adenosyl-L-homocysteine + H(+) [RHEA:28286]
Member: 3-demethylubiquinol 3-O-methyltransferase (EC 2.1.1.64); polyprenyldihydroxybenzoate methyltransferase (EC 2.1.1.114). Genes: COQ3 (EKO04_001686, A0A8H7MGV3)
  a 3-demethylubiquinol + S-adenosyl-L-methionine = a ubiquinol + S-adenosyl-L-homocysteine + H(+) [RHEA:44380]
  a 3-demethylubiquinone + S-adenosyl-L-methionine = a ubiquinone + S-adenosyl-L-homocysteine [RHEA:81215]
  a 3,4-dihydroxy-5-(all-trans-polyprenyl)benzoate + S-adenosyl-L-methionine = a 4-hydroxy-3-methoxy-5-(all-trans-polyprenyl)benzoate + S-adenosyl-L-homocysteine + H(+) [RHEA:44452]
Member: 4-hydroxybenzoate polyprenyltransferase (EC 2.5.1.39). Genes: EKO04_008292 (A0A8H7IY49)
  an all-trans-polyprenyl diphosphate + 4-hydroxybenzoate = a 4-hydroxy-3-(all-trans-polyprenyl)benzoate + diphosphate [RHEA:44504]
Member: 3-demethoxyubiquinol 3-hydroxylase (EC 1.14.99.60). Genes: COQ7 (EKO04_001225, A0A8H7JB76)
  a 5-methoxy-2-methyl-3-(all-trans-polyprenyl)benzene-1,4-diol + AH2 + O2 = a 3-demethylubiquinol + A + H2O [RHEA:50908]
Member: 4-hydroxy-3-methoxy-5-polyprenylbenzoate decarboxylase (EC 4.1.1.130). Genes: COQ4 (EKO04_002839, A0A8H7J8Y6)
  a 4-hydroxy-3-methoxy-5-(all-trans-polyprenyl)benzoate + H(+) = a 2-methoxy-6-(all-trans-polyprenyl)phenol + CO2 [RHEA:81179]
Member: 2-methoxy-6-polyprenylphenol 4-hydroxylase (EC 1.14.15.46); 4-hydroxy-3-polyprenylbenzoate 5-hydroxylase (EC 1.14.15.45). Genes: COQ6 (EKO04_002330, A0A8H7MLC6)
  a 2-methoxy-6-(all-trans-polyprenyl)phenol + 2 reduced [2Fe-2S]-[ferredoxin] + O2 + 2 H(+) = a 2-methoxy-6-(all-trans-polyprenyl)benzene-1,4-diol + 2 oxidized [2Fe-2S]-[ferredoxin] + H2O [RHEA:81183]
  a 4-hydroxy-3-(all-trans-polyprenyl)benzoate + 2 reduced [2Fe-2S]-[ferredoxin] + O2 + 2 H(+) = a 3,4-dihydroxy-5-(all-trans-polyprenyl)benzoate + 2 oxidized [2Fe-2S]-[ferredoxin] + H2O [RHEA:81195]
Other members. Genes: EKO04_006734 (A0A8H7J2T5)
